Peptidoglycan recycling in Stenotrophomonas maltophilia K279a

Class: Cell wall biogenesis. Proteins placed by automatic annotation (unreviewed entries).

Member: anhydro-N-acetylmuramic acid kinase (EC 2.7.1.170). Genes: anmK (Smlt0415, B2FJX6)
  1,6-anhydro-N-acetyl-beta-muramate + ATP + H2O = N-acetyl-D-muramate 6-phosphate + ADP + H(+) [RHEA:24952]
Member: UDP-N-acetylmuramate L-alanyl-gamma-D-glutamyl-meso-2,6-diaminoheptanedioate ligase (EC 6.3.2.45). Genes: mpl (Smlt3885, B2FT47)
  UDP-N-acetyl-alpha-D-muramate + L-alanyl-gamma-D-glutamyl-meso-2,6-diaminopimelate + ATP = UDP-N-acetyl-alpha-D-muramoyl-L-alanyl-gamma-D-glutamyl-meso-2,6-diaminopimelate + ADP + phosphate + H(+) [RHEA:29563]
